A KEGG organism pathway
Organism: Ralstonia pseudosolanacearum GMI1000 (Prokaryotes > Bacteria > Betaproteobacteria > Ralstonia)
The steps and any description are KEGG's general ones. This genome's genes are matched to them by orthology.

Reactions
1D-myo-Inositol 3-phosphate => myo-Inositol. 1D-myo-Inositol 3-phosphate + H2O <=> myo-Inositol + Orthophosphate (R01187, EC 3.1.3.25). Catalysed by myo-inositol-1(or 4)-monophosphatase: suhB (RSc1160).
1-Phosphatidyl-D-myo-inositol => Inositol 1-phosphate. 1-Phosphatidyl-D-myo-inositol + H2O <=> Inositol 1-phosphate + 1,2-Diacyl-sn-glycerol (R03332, EC 3.1.4.3). Catalysed by phospholipase C: plcN (RSc0319).
Inositol 1-phosphate => myo-Inositol. Inositol 1-phosphate + H2O <=> myo-Inositol + Orthophosphate (R01185, EC 3.1.3.25). Catalysed by myo-inositol-1(or 4)-monophosphatase: suhB.
myo-Inositol <=> 2,4,6/3,5-Pentahydroxycyclohexanone. myo-Inositol + NAD+ <=> 2,4,6/3,5-Pentahydroxycyclohexanone + NADH + H+ (R01183, EC 1.1.1.18). Catalysed by myo-inositol 2-dehydrogenase / D-chiro-inositol 1-dehydrogenase: iolG (RSc1246).
2,4,6/3,5-Pentahydroxycyclohexanone <=> 3D-3,5/4-Trihydroxycyclohexane-1,2-dione. 2,4,6/3,5-Pentahydroxycyclohexanone <=> 3D-3,5/4-Trihydroxycyclohexane-1,2-dione + H2O (R02782, EC 4.2.1.44). Catalysed by inosose dehydratase: iolE (RSc1238), RSc1247.
3D-3,5/4-Trihydroxycyclohexane-1,2-dione => 5-Deoxy-D-glucuronate. 3D-3,5/4-Trihydroxycyclohexane-1,2-dione + H2O <=> 5-Deoxy-D-glucuronate (R08603, EC 3.7.1.22). Catalysed by 3D-(3,5/4)-trihydroxycyclohexane-1,2-dione acylhydrolase (decyclizing): iolD (RSc1239).
5-Deoxy-D-glucuronate <=> 2-Deoxy-5-keto-D-gluconic acid (R08503, EC 5.3.1.30). Catalysed by 5-deoxy-glucuronate isomerase: iolB (RSc1237).
2-Deoxy-5-keto-D-gluconic acid => 2-Deoxy-5-keto-D-gluconic acid 6-phosphate. 2-Deoxy-5-keto-D-gluconic acid + ATP <=> 2-Deoxy-5-keto-D-gluconic acid 6-phosphate + ADP (R05661, EC 2.7.1.92). Catalysed by 5-dehydro-2-deoxygluconokinase: iolC (RSc1240).
3-Oxopropanoate => Acetyl-CoA. 3-Oxopropanoate + CoA + NAD+ <=> Acetyl-CoA + CO2 + NADH + H+ (R00705, EC 1.2.1.18, 1.2.1.27). Catalysed by malonate-semialdehyde dehydrogenase (acetylating) / methylmalonate-semialdehyde dehydrogenase: mmsA (RSp0650), RSc2536, RSp1055.
3-Oxopropanoate => Acetyl-CoA. 3-Oxopropanoate + CoA + NADP+ <=> Acetyl-CoA + CO2 + NADPH + H+ (R00706, EC 1.2.1.18). Catalysed by malonate-semialdehyde dehydrogenase (acetylating) / methylmalonate-semialdehyde dehydrogenase: mmsA, RSc2536, RSp1055.
Glycerone phosphate => D-Glyceraldehyde 3-phosphate. D-Glyceraldehyde 3-phosphate <=> Glycerone phosphate (R01015, EC 5.3.1.1). Catalysed by triosephosphate isomerase (TIM): tpiA (RSc2064).
myo-Inositol 4-phosphate => myo-Inositol. myo-Inositol 4-phosphate + H2O <=> myo-Inositol + Orthophosphate (R01186, EC 3.1.3.25). Catalysed by myo-inositol-1(or 4)-monophosphatase: suhB.
1D-chiro-Inositol <=> 1-Keto-D-chiro-inositol. 1D-chiro-Inositol + NAD+ <=> 1-Keto-D-chiro-inositol + NADH + H+ (R09951, EC 1.1.1.369). Catalysed by myo-inositol 2-dehydrogenase / D-chiro-inositol 1-dehydrogenase: iolG.
1-Keto-D-chiro-inositol <=> 2,4,6/3,5-Pentahydroxycyclohexanone (R09952, EC 5.3.99.11). Catalysed by 2-keto-myo-inositol isomerase: iolI (RSc1245).

The pathway described above: Inositol phosphate metabolism - Ralstonia pseudosolanacearum GMI1000
KEGG pathway rso00562
Class: Metabolism > Carbohydrate metabolism
